One subsystem of EMBL GEMs Tepidibacillus decaturensis Z9, a genome-scale metabolic model of Tepidibacillus decaturensis Z9: 104 reactions and 77 genes.
The model file names no subsystems; reactions are grouped by the subsystem or pathway that their identifiers have in BiGG, VMH, KEGG or MetaCyc, so a group may be only a fragment of its pathway.

1. 4-amino-4-deoxychorismate synthase, EC 2.6.1.85
   Chorismate + L-Glutamine → 4-amino-4-deoxychorismate + L-Glutamate  (cytosol)
   Genes: WP_068723473.1 and WP_068723475.1

2. 4-aminobenzoate synthase, EC 4.1.3.38
   4-amino-4-deoxychorismate → 4-Aminobenzoate + H+ + Pyruvate  (cytosol)
   Genes: WP_068723246.1 or WP_082732358.1

3. Dihydropteroate synthase, EC 2.5.1.15
   4-Aminobenzoate + 6-hydroxymethyl-dihydropterin pyrophosphate → Dihydropteroate + Diphosphate  (cytosol)
   Genes: WP_068727708.1

4. Dihydrofolate synthase, EC 6.3.2.17
   ATP + Dihydropteroate + L-Glutamate → ADP + 7,8-Dihydrofolate + H+ + Phosphate  (cytosol)
   Genes: WP_068723058.1

5. Dihydrofolate reductase, EC 1.5.1.3
   7,8-Dihydrofolate + H+ + NADPH ⇌ NADP+ + 5,6,7,8-Tetrahydrofolate  (cytosol)

6. 1-deoxy-D-xylulose 5-phosphate synthase, EC 2.2.1.7
   Glyceraldehyde 3-phosphate + H+ + Pyruvate → CO2 + 1-deoxy-D-xylulose 5-phosphate  (cytosol)
   Genes: WP_068723630.1

7. 1-deoxy-D-xylulose reductoisomerase, EC 1.1.1.267
   1-deoxy-D-xylulose 5-phosphate + H+ + NADPH → 2-C-methyl-D-erythritol 4-phosphate + NADP+  (cytosol)
   Genes: WP_068723904.1

8. 2-C-methyl-D-erythritol 4-phosphate cytidylyltransferase, EC 2.7.7.60
   2-C-methyl-D-erythritol 4-phosphate + CTP + H+ → 4-(cytidine 5'-diphospho)-2-C-methyl-D-erythritol + Diphosphate  (cytosol)
   Genes: WP_068727155.1

9. 4-(cytidine 5'-diphospho)-2-C-methyl-D-erythritol kinase, EC 2.7.1.148
   4-(cytidine 5'-diphospho)-2-C-methyl-D-erythritol + ATP → 2-phospho-4-(cytidine 5'-diphospho)-2-C-methyl-D-erythritol + ADP + H+  (cytosol)
   Genes: WP_068727045.1

10. 2-C-methyl-D-erythritol 2,4-cyclodiphosphate synthase, EC 4.6.1.12
   2-phospho-4-(cytidine 5'-diphospho)-2-C-methyl-D-erythritol → 2-C-methyl-D-erythritol 2,4-cyclodiphosphate + CMP  (cytosol)
   Genes: WP_068727157.1

11. 2C-methyl-D-erythritol 2,4 cyclodiphosphate dehydratase
   2-C-methyl-D-erythritol 2,4-cyclodiphosphate + NADH → 1-hydroxy-2-methyl-2-(E)-butenyl 4-diphosphate + H2O + NAD+  (cytosol)
   Genes: WP_068723906.1

12. 1-hydroxy-2-methyl-2-(E)-butenyl 4-diphosphate reductase (dmpp), EC 1.17.1.2
   H+ + 1-hydroxy-2-methyl-2-(E)-butenyl 4-diphosphate + NADH → Dimethylallyl diphosphate + H2O + NAD+  (cytosol)
   Genes: WP_068724414.1

13. Dimethylallyltranstransferase, EC 2.5.1.1
   Dimethylallyl diphosphate + Isopentenyl diphosphate → Geranyl diphosphate + Diphosphate  (cytosol)
   Genes: WP_068725094.1

14. Geranyltranstransferase, EC 2.5.1.10
   Geranyl diphosphate + Isopentenyl diphosphate → Farnesyl diphosphate + Diphosphate  (cytosol)
   Genes: WP_068725094.1

15. Octaprenyl pyrophosphate synthase, EC 2.5.1.90
   Farnesyl diphosphate + 5 Isopentenyl diphosphate → All-trans-Octaprenyl diphosphate + 5 Diphosphate  (cytosol)

16. 1,4-dihydroxy-2-naphthoate octaprenyltransferase, EC 2.5.1.74
   1,4-Dihydroxy-2-naphthoate + H+ + All-trans-Octaprenyl diphosphate → 2-Demethylmenaquinol 8 + CO2 + Diphosphate  (cytosol)
   Genes: WP_068725839.1

17. Isopentenyl-diphosphate D-isomerase, EC 5.3.3.2
   Isopentenyl diphosphate ⇌ Dimethylallyl diphosphate  (cytosol)
   Genes: WP_068724412.1

18. 1-hydroxy-2-methyl-2-(E)-butenyl 4-diphosphate reductase (ipdp), EC 1.17.1.2
   H+ + 1-hydroxy-2-methyl-2-(E)-butenyl 4-diphosphate + NADH → H2O + Isopentenyl diphosphate + NAD+  (cytosol)
   Genes: WP_068724414.1

19. Pyridoxine 5'-phosphate synthase
   1-deoxy-D-xylulose 5-phosphate + NAD+ + O-Phospho-4-hydroxy-L-threonine → CO2 + H+ + 2 H2O + NADH + Pyridoxine 5'-phosphate + Phosphate  (cytosol)
   Genes: WP_068725223.1

20. Pyridoxine 5'-phosphate oxidase, EC 1.4.3.5
   O2 + Pyridoxine 5'-phosphate → Hydrogen peroxide + Pyridoxal 5'-phosphate  (cytosol)
   Genes: WP_068727795.1

21. Alanine transaminase
   L-Alanine + Pyridoxal 5'-phosphate → Pyridoxamine 5'-phosphate + Pyruvate  (cytosol)

22. Hypothetical enyme, EC 3.1.3.74
   H2O + Pyridoxamine 5'-phosphate → Phosphate + Pyridoxamine  (cytosol)
   Genes: WP_068726727.1

23. Pyridoxamine kinase, EC 2.7.1.35
   ATP + Pyridoxamine → ADP + H+ + Pyridoxamine 5'-phosphate  (cytosol)

24. Pyridoxamine 5'-phosphate oxidase, EC 1.4.3.5
   H2O + O2 + Pyridoxamine 5'-phosphate → Hydrogen peroxide + Ammonium + Pyridoxal 5'-phosphate  (cytosol)
   Genes: WP_068727795.1

25. Pyridoxal 5-phosphate phosphatase, EC 3.1.3.74
   H2O + Pyridoxal 5'-phosphate → Phosphate + Pyridoxal  (cytosol)
   Genes: WP_068722259.1 or WP_068726132.1 or WP_068726727.1

26. Pyridoxal kinase, EC 2.7.1.35
   ATP + Pyridoxal → ADP + H+ + Pyridoxal 5'-phosphate  (cytosol)

27. Pyridoxine 5-phosphate phosphatase, EC 3.1.3.74
   H2O + Pyridoxine 5'-phosphate → Phosphate + Pyridoxine  (cytosol)
   Genes: WP_068726132.1 or WP_068726727.1

28. Thiazole phosphate synthesis
   ATP + L-Cysteine + 1-deoxy-D-xylulose 5-phosphate + L-Tyrosine → 4-Methyl-5-(2-phosphoethyl)-thiazole + L-Alanine + AMP + CO2 + H+ + H2O + Diphosphate + 4-Hydroxy-benzyl alcohol  (cytosol)
   Genes: WP_068723215.1 and WP_068723501.1

29. Thiamine-phosphate diphosphorylase, EC 2.5.1.3
   2-Methyl-4-amino-5-hydroxymethylpyrimidine diphosphate + 4-Methyl-5-(2-phosphoethyl)-thiazole + H+ → Diphosphate + Thiamin monophosphate  (cytosol)
   Genes: WP_068724104.1 or WP_068724463.1 or WP_082732399.1

30. Thiamine-phosphate kinase, EC 2.7.4.16
   ATP + Thiamin monophosphate → ADP + Thiamine diphosphate  (cytosol)

31. Acidphosphatase, EC 3.1.3.2
   2 H2O + Thiamine diphosphate → H+ + 2 Phosphate + Thiamin  (cytosol)

32. Thiazole phosphate synthesis
   ATP + Dehydroglycine + 1-deoxy-D-xylulose 5-phosphate + H+ + IscS with bound sulfur + NADPH → 4-Methyl-5-(2-phosphoethyl)-thiazole + AMP + CO2 + 2 H2O + IscS sulfur acceptor protein + NADP+ + Diphosphate  (cytosol)

33. ISC Cysteine desulfuration
   L-Cysteine + IscS sulfur acceptor protein → L-Alanine + IscS with bound sulfur  (cytosol)
   Genes: WP_068723230.1

34. ISC [2Fe-2S] regeneration
   [2Fe-1S] desulfurated iron-sulfur cluster + IscS with bound sulfur + IscU scaffold protein → 4 H+ + IscS sulfur acceptor protein + IscU with bound [2Fe-2S] cluster  (cytosol)
   Genes: WP_068723230.1 and WP_068725702.1

35. ISC [2Fe-2S] Transfer
   4 H+ + IscU with bound [2Fe-2S] cluster → [2Fe-2S] iron-sulfur cluster + IscU scaffold protein  (cytosol)
   Genes: WP_068723230.1 and WP_068725702.1

36. Biotin synthase
   [2Fe-2S] iron-sulfur cluster + S-Adenosyl-L-methionine + Dethiobiotin → [2Fe-1S] desulfurated iron-sulfur cluster + Biotin + 5'-Deoxyadenosine + H+ + L-Methionine  (cytosol)
   Genes: WP_068724095.1

37. Biotin synthase, EC 2.8.1.6
   Dethiobiotin + 2 Sulfur ⇌ Biotin + Hydrogen sulfide  (cytosol)

38. 5'-deoxyadenosine nuclosidase
   5'-Deoxyadenosine + H2O → 5'-deoxyribose + Adenine  (cytosol)

39. Glutamyl-tRNA synthetase, EC 6.1.1.24
   ATP + L-Glutamate + TRNA (Glu) → AMP + L-Glutamyl-tRNA(Glu) + Diphosphate  (cytosol)
   Genes: WP_068727159.1

40. Glutamyl-tRNA reductase, EC 1.2.1.70
   L-Glutamyl-tRNA(Glu) + H+ + NADPH → L-Glutamate 1-semialdehyde + NADP+ + TRNA (Glu)  (cytosol)
   Genes: WP_068723024.1

41. Glutamate-1-semialdehyde aminotransferase, EC 5.4.3.8
   L-Glutamate 1-semialdehyde ⇌ 5-Amino-4-oxopentanoate  (cytosol)
   Genes: WP_068722531.1 or WP_068723038.1

42. Porphobilinogen synthase, EC 4.2.1.24
   2 5-Amino-4-oxopentanoate → H+ + 2 H2O + Porphobilinogen  (cytosol)
   Genes: WP_068723034.1

43. Hydroxymethylbilane synthase, EC 4.3.1.8
   H2O + 4 Porphobilinogen → Hydroxymethylbilane + 4 Ammonium  (cytosol)
   Genes: WP_068723030.1

44. Uroporphyrinogen-III synthase, EC 4.2.1.75
   Hydroxymethylbilane → H2O + Uroporphyrinogen III  (cytosol)
   Genes: WP_068723032.1

45. Uroporphyrinogen methyltransferase, EC 2.1.1.107
   2 S-Adenosyl-L-methionine + Uroporphyrinogen III → 2 S-Adenosyl-L-homocysteine + Dihydrosirohydrochlorin + H+  (cytosol)
   Genes: WP_068723028.1 or WP_068723032.1 or WP_068727026.1

46. Sirohydrochlorin dehydrogenase (NAD), EC 1.3.1.76
   Dihydrosirohydrochlorin + NAD+ → H+ + NADH + Sirohydrochlorin  (cytosol)
   Genes: WP_068723028.1 or WP_068727026.1

47. Sirohydrochlorin ferrochelatase, EC 4.99.1.4
   Fe2+ + Sirohydrochlorin → 3 H+ + Siroheme  (cytosol)
   Genes: WP_068723028.1 or WP_068727026.1

48. SHCHD3
   Dihydrosirohydrochlorin + NAD+ → H+ + NADH + Sirohydrochlorin 2  (cytosol)
   Genes: WP_068727026.1

49. Uroporphyrinogen decarboxylase (uroporphyrinogen III), EC 4.1.1.37
   4 H+ + Uroporphyrinogen III → 4 CO2 + Coproporphyrinogen III  (cytosol)

50. Coproporphyrinogen oxidase (O2 required), EC 1.3.3.3
   Coproporphyrinogen III + 2 H+ + O2 → 2 CO2 + 2 H2O + Protoporphyrinogen IX  (cytosol)
   Genes: WP_068723205.1

51. Protoporphyrinogen oxidase (aerobic), EC 1.3.3.4
   1.5 O2 + Protoporphyrinogen IX → 3 H2O + Protoporphyrin  (cytosol)
   Genes: WP_082732530.1

52. Ferrochelatase, EC 4.99.1.1
   Fe2+ + Protoporphyrin → 2 H+ + Protoheme  (cytosol)

53. O-Phospho-4-hydroxy-L-threonine:2-oxoglutarate aminotransferase, EC 2.6.1.52
   L-Glutamate + 2-Oxo-3-hydroxy-4-phosphobutanoate ⇌ 2-Oxoglutarate + O-Phospho-4-hydroxy-L-threonine  (cytosol)

54. 4-amino-2-methyl-5-phosphomethylpyrimidine synthetase
   5-amino-1-(5-phospho-D-ribosyl)imidazole + H2O + NAD+ → 4-Amino-2-methyl-5-phosphomethylpyrimidine + 2 Formate + 3 H+ + NADH  (cytosol)
   Genes: WP_068722257.1

55. Phosphomethylpyrimidine kinase, EC 2.7.4.7
   4-Amino-2-methyl-5-phosphomethylpyrimidine + ATP → 2-Methyl-4-amino-5-hydroxymethylpyrimidine diphosphate + ADP  (cytosol)
   Genes: WP_068724463.1

56. 2-Methyl-4-amino-5-hydroxymethylpyrimidine diphosphatase
   2-Methyl-4-amino-5-hydroxymethylpyrimidine diphosphate + H2O → 4-Amino-2-methyl-5-phosphomethylpyrimidine + H+ + Phosphate  (cytosol)
   Genes: WP_068722259.1

57. Aspartate 1-decarboxylase, EC 4.1.1.15
   L-Aspartate + H+ → Beta-Alanine + CO2  (cytosol)
   Genes: WP_068726134.1

58. Pantothenate synthase, EC 6.3.2.1
   Beta-Alanine + ATP + (R)-Pantoate → AMP + H+ + (R)-Pantothenate + Diphosphate  (cytosol)
   Genes: WP_068726136.1

59. Pantothenate kinase, EC 2.7.1.33
   ATP + (R)-Pantothenate → D-4'-Phosphopantothenate + ADP + H+  (cytosol)
   Genes: WP_068723040.1 or WP_068727107.1

60. Biotin synthase, EC 2.8.1.6
   S-Adenosyl-L-methionine + Dethiobiotin + Sulfur → Biotin + 5'-Deoxyadenosine + H+ + L-Methionine  (cytosol)
   Genes: WP_068724095.1

61. Cobinamide adenyltransferase, EC 2.5.1.17
   ATP + Cobinamide + H+ ⇌ Adenosyl cobinamide + Inorganic triphosphate  (cytosol)
   Genes: WP_068725942.1

62. Cob(I)alamin adenosyltransferase, EC 2.5.1.17
   ATP + Cob(I)alamin + H+ ⇌ Adenosylcobalamin + Inorganic triphosphate  (cytosol)
   Genes: WP_068725942.1

63. Cobinamide adenyltransferase
   ATP + Cobinamide + H2O → Adenosyl cobinamide + Phosphate + Diphosphate  (cytosol)
   Genes: WP_068725942.1

64. Cob(I)alamin adenosyltransferase, EC 2.5.1.17
   ATP + Cob(I)alamin + H2O → Adenosylcobalamin + Phosphate + Diphosphate  (cytosol)
   Genes: WP_068725942.1

65. 3,4-Dihydroxy-2-butanone-4-phosphate synthase, EC 4.1.99.12
   D-Ribulose 5-phosphate → 3,4-dihydroxy-2-butanone 4-phosphate + Formate + H+  (cytosol)
   Genes: WP_068725982.1

66. Riboflavin synthase, EC 2.5.1.78
   4-(1-D-Ribitylamino)-5-aminouracil + 3,4-dihydroxy-2-butanone 4-phosphate → 6,7-Dimethyl-8-(1-D-ribityl)lumazine + 2 H2O + Phosphate  (cytosol)
   Genes: WP_068725981.1 or (WP_068725981.1 and WP_068725985.1)

67. Riboflavin synthase, EC 2.5.1.9
   2 6,7-Dimethyl-8-(1-D-ribityl)lumazine → 4-(1-D-Ribitylamino)-5-aminouracil + Riboflavin  (cytosol)
   Genes: WP_068725981.1 or (WP_068725981.1 and WP_068725985.1)

68. Riboflavin kinase, EC 2.7.1.26
   ATP + Riboflavin → ADP + FMN + H+  (cytosol)
   Genes: WP_068723929.1

69. FMN adenylyltransferase, EC 2.7.7.2
   ATP + FMN + H+ → FAD + Diphosphate  (cytosol)
   Genes: WP_068723929.1

70. FMN reductase, EC 1.5.1.42
   FMN + H+ + NADH → Reduced FMN + NAD+  (cytosol)
   Genes: WP_068724844.1

71. Erythrose 4-phosphate dehydrogenase, EC 1.2.1.72
   D-Erythrose 4-phosphate + H2O + NAD+ ⇌ 4-Phospho-D-erythronate + 2 H+ + NADH  (cytosol)
   Genes: WP_068722668.1

72. Erythronate 4-phosphate (4per) dehydrogenase, EC 1.1.1.290
   4-Phospho-D-erythronate + NAD+ ⇌ H+ + NADH + 2-Oxo-3-hydroxy-4-phosphobutanoate  (cytosol)

73. Glutathione oxidoreductase, EC 1.8.1.7
   Oxidized glutathione + H+ + NADPH ⇌ 2 Reduced glutathione + NADP+  (cytosol)

74. GTP cyclohydrolase I, EC 3.5.4.16
   GTP + H2O → 2-Amino-4-hydroxy-6-(erythro-1,2,3-trihydroxypropyl)dihydropteridine triphosphate + Formate + H+  (cytosol)
   Genes: WP_068724393.1 or WP_068725428.1

75. Dihydroneopterin triphosphate pyrophosphatase, EC 3.6.1.67
   2-Amino-4-hydroxy-6-(erythro-1,2,3-trihydroxypropyl)dihydropteridine triphosphate + H2O → Dihydroneopterin monophosphate + H+ + Diphosphate  (cytosol)
   Genes: WP_068724118.1 or WP_082732458.1

76. Dihydroneopterin monophosphate dephosphorylase, EC 3.6.1.-
   Dihydroneopterin monophosphate + H2O → Dihydroneopterin + Phosphate  (cytosol)
   Genes: WP_068724118.1

77. Dihydroneopterin aldolase reversible, EC 4.1.2.25
   Dihydroneopterin ⇌ 6-hydroxymethyl dihydropterin + Glycolaldehyde  (cytosol)
   Genes: WP_068726680.1

78. 6-hydroxymethyl-dihydropterin pyrophosphokinase, EC 2.7.6.3
   6-hydroxymethyl dihydropterin + ATP → 6-hydroxymethyl-dihydropterin pyrophosphate + AMP + H+  (cytosol)

79. GTP cyclohydrolase II (25drapp), EC 3.5.4.25
   GTP + 3 H2O → 2,5-Diamino-6-(ribosylamino)-4-(3H)-pyrimidinone 5'-phosphate + Formate + 2 H+ + Diphosphate  (cytosol)

80. Diaminohydroxyphosphoribosylaminopryrimidine deaminase (25drapp), EC 3.5.4.26
   2,5-Diamino-6-(ribosylamino)-4-(3H)-pyrimidinone 5'-phosphate + H+ + H2O → 5-Amino-6-(5'-phosphoribosylamino)uracil + Ammonium  (cytosol)
   Genes: WP_068725987.1

81. 5-amino-6-(5-phosphoribosylamino)uracil reductase, EC 1.1.1.193
   5-Amino-6-(5'-phosphoribosylamino)uracil + H+ + NADPH → 5-Amino-6-(5'-phosphoribitylamino)uracil + NADP+  (cytosol)
   Genes: WP_068725987.1

82. Pyrimidine phosphatase, EC 3.1.3.-
   5-Amino-6-(5'-phosphoribitylamino)uracil + H2O → 4-(1-D-Ribitylamino)-5-aminouracil + Phosphate  (cytosol)

83. GTP diphosphokinase, EC 2.7.6.5
   ATP + GTP → AMP + Guanosine 3'-diphosphate 5'-triphosphate + H+  (cytosol)
   Genes: WP_068723201.1 or WP_082732455.1

84. Guanosine 3'-diphosphate 5'-triphosphate 3'-diphosphatase, EC 3.1.7.2
   Guanosine 3'-diphosphate 5'-triphosphate + H2O → GTP + Diphosphate  (cytosol)

85. Hydroxyethylthiazole kinase, EC 2.7.1.50
   4-Methyl-5-(2-hydroxyethyl)-thiazole + ATP → 4-Methyl-5-(2-phosphoethyl)-thiazole + ADP + H+  (cytosol)
   Genes: WP_068724460.1

86. Hydroxymethylpyrimidine kinase (ATP), EC 2.7.1.49
   4-Amino-5-hydroxymethyl-2-methylpyrimidine + ATP → 4-Amino-2-methyl-5-phosphomethylpyrimidine + ADP + H+  (cytosol)
   Genes: WP_068724463.1

87. Isochorismate synthase, EC 5.4.4.2
   Chorismate ⇌ Isochorismate  (cytosol)
   Genes: WP_068725479.1

88. 3-methyl-2-oxobutanoate hydroxymethyltransferase, EC 2.1.2.11
   3-Methyl-2-oxobutanoate + H2O + 5,10-Methylenetetrahydrofolate → 2-Dehydropantoate + 5,6,7,8-Tetrahydrofolate  (cytosol)
   Genes: WP_068726138.1

89. 2-dehydropantoate 2-reductase, EC 1.1.1.169
   2-Dehydropantoate + H+ + NADPH → NADP+ + (R)-Pantoate  (cytosol)
   Genes: WP_068725277.1 or WP_082732440.1

90. NAD diphosphatase, EC 3.6.1.9
   H2O + NAD+ → AMP + 2 H+ + NMN  (cytosol)
   Genes: WP_068722273.1

91. Nicotinamide-nucleotide adenylyltransferase, EC 2.7.7.18
   ATP + H+ + NMN → NAD+ + Diphosphate  (cytosol)
   Genes: WP_068727427.1

92. NAD kinase, EC 2.7.1.23
   ATP + NAD+ → ADP + H+ + NADP+  (cytosol)
   Genes: WP_068724848.1

93. NADP phosphatase, EC 3.1.3.-
   H2O + NADP+ → NAD+ + Phosphate  (cytosol)

94. NAD synthase (nh3), EC 6.3.1.5
   ATP + Deamino-NAD+ + Ammonium → AMP + H+ + NAD+ + Diphosphate  (cytosol)
   Genes: WP_068723143.1

95. Nicotinamidase, EC 3.5.1.19
   H2O + Nicotinamide → Nicotinate + Ammonium  (cytosol)
   Genes: WP_068726842.1

96. Phosphopantothenoylcysteine decarboxylase, EC 4.1.1.36
   N-((R)-4-Phosphopantothenoyl)-L-cysteine + H+ → CO2 + Pantetheine 4'-phosphate  (cytosol)

97. Pantetheine-phosphate adenylyltransferase, EC 2.7.7.3
   ATP + H+ + Pantetheine 4'-phosphate → Dephospho-CoA + Diphosphate  (cytosol)
   Genes: WP_068724528.1

98. Dephospho-CoA kinase, EC 2.7.1.24
   ATP + Dephospho-CoA → ADP + CoA + H+  (cytosol)
   Genes: WP_068722666.1

99. O-succinylbenzoate-CoA synthase, EC 4.2.1.113
   2-Succinyl-6-hydroxy-2,4-cyclohexadiene-1-carboxylate → H2O + O-Succinylbenzoate  (cytosol)
   Genes: WP_068725675.1

100. O-succinylbenzoate-CoA ligase, EC 6.2.1.26
   ATP + CoA + O-Succinylbenzoate → AMP + Diphosphate + O-Succinylbenzoyl-CoA  (cytosol)
   Genes: WP_068725471.1

101. Naphthoate synthase, EC 4.1.3.36
   O-Succinylbenzoyl-CoA → CoA + 1,4-Dihydroxy-2-naphthoate  (cytosol)
   Genes: WP_068725473.1

102. Tyrosine lyase, EC 4.1.99.19
   S-Adenosyl-L-methionine + NADPH + L-Tyrosine → P-Cresol + 5'-Deoxyadenosine + Dehydroglycine + H+ + L-Methionine + NADP+  (cytosol)
   Genes: WP_068727487.1

103. Iron-sulfur cluster damage (peroxide, spontaneous)
   2 [4Fe-4S] iron-sulfur cluster + 2 H+ + Hydrogen peroxide → 2 [3Fe-4S] damaged iron-sulfur cluster + 2 Fe3+ + 2 H2O  (cytosol)
   Genes: none (spontaneous)

104. Iron-sulfur cluster repair
   [3Fe-4S] damaged iron-sulfur cluster + Fe2+ → [4Fe-4S] iron-sulfur cluster  (cytosol)
   Genes: WP_068725920.1

Genes: WP_068722259.1, WP_068723246.1, WP_082732358.1, WP_068723473.1, WP_068723475.1, WP_068722257.1, WP_068725987.1, WP_068726134.1, WP_068724095.1, WP_068725942.1, WP_068727045.1, WP_068723205.1, WP_068725982.1, WP_068723058.1, WP_068725839.1, WP_068726680.1, WP_068727708.1, WP_068725094.1, WP_068724414.1, WP_068724118.1, WP_082732458.1, WP_068722666.1, WP_068725277.1, WP_082732440.1, WP_068723904.1, WP_068723630.1, WP_068722668.1, WP_068725920.1, WP_068723929.1, WP_068724844.1, WP_068722531.1, WP_068723038.1, WP_068723024.1, WP_068727159.1, WP_068724393.1, WP_068725428.1, WP_068723201.1, WP_082732455.1, WP_068724460.1, WP_068723030.1, WP_068724463.1, WP_068726727.1, WP_068723230.1, WP_068725702.1, WP_068725479.1, WP_068724412.1, WP_068723906.1, WP_068727157.1, WP_068727155.1, WP_068726138.1, WP_068722273.1, WP_068724848.1, WP_068723143.1, WP_068727427.1, WP_068726842.1, WP_068725473.1, WP_068726136.1, WP_068727795.1, WP_068725223.1, WP_068726132.1, WP_068723040.1, WP_068727107.1, WP_068723034.1, WP_082732530.1, WP_068724528.1, WP_068725981.1, WP_068725985.1, WP_068723028.1, WP_068727026.1, WP_068725471.1, WP_068725675.1, WP_068723215.1, WP_068723501.1, WP_068724104.1, WP_082732399.1, WP_068727487.1, WP_068723032.1

Subsystem: Cofactor and Prosthetic Group Biosynthesis